# Folate transport and metabolism - Nocardiopsis changdeensis
KEGG pathway ncg04981
Organism: Nocardiopsis changdeensis (Prokaryotes > Bacteria > Actinomycetota > Nocardiopsis)
The steps and any description are KEGG's general ones. This genome's genes are matched to them by orthology.
Only part of this genome's gene assignments is listed here.
Class: Organismal Systems > Digestive system

## Genes
  mmuM (KGD84_23020): homocysteine S-methyltransferase [K00547; EC 2.1.1.10]
  metH (KGD84_20425): methionine synthase [K00548; EC 2.1.1.13]
  KGD84_19100: thymidylate synthase [K00560; EC 2.1.1.45]
  KGD84_25320: serine hydroxymethyltransferase [K00600; EC 2.1.2.1]
  KGD84_04195: 5-formyltetrahydrofolate cyclo-ligase [K01934; EC 6.3.3.2]
  KGD84_07475: 5-formyltetrahydrofolate cyclo-ligase [K01934; EC 6.3.3.2]
